Clusters of the STRING functional association network
Organism: Gallus gallus

Mostly uncharacterized, incl. Plasma membrane tubulation, and SUZ domain: PACSIN1, MSLN, LRRN4, FGD6, PACSIN2, KIAA0930, UPK3A, UPK1B, BVES, GPM6A, LOC100857714, ANKRD10, ARPP21, UPK3B, TMEM14A, PSCA, GCM1, SNX25, PACSIN3, SYDE1, PRAM1, CLNK
Mostly uncharacterized, incl. SUZ domain, and Myelin proteolipid protein PLP: MSLN, LRRN4, KIAA0930, BVES, GPM6A, LOC100857714, ANKRD10, ARPP21, UPK3B, PSCA, SNX25
Mixed, incl. SUZ domain, and Popeye protein conserved region: KIAA0930, BVES, LOC100857714, ANKRD10, ARPP21, SNX25
Mixed, incl. Myelin proteolipid protein PLP, and Pre-pro-megakaryocyte potentiating factor precursor (Mesothelin): MSLN, LRRN4, GPM6A, UPK3B, PSCA
Mixed, incl. Plasma membrane tubulation, and GCM motif protein: PACSIN1, FGD6, PACSIN2, UPK3A, UPK1B, TMEM14A, GCM1, PACSIN3, SYDE1, PRAM1, CLNK
Mixed, incl. Regulation of neutrophil degranulation, and Transmembrane proteins 14C: FGD6, UPK3A, UPK1B, TMEM14A, PRAM1, CLNK
FCH domain, and GCM motif protein: PACSIN1, PACSIN2, GCM1, PACSIN3, SYDE1
Mixed, incl. Postsynaptic actin cytoskeleton organization, and Zinc finger, PHD-type, conserved site: E1C7V7_CHICK, ZMYND8, PHF6, ZMYND11, UBTD1, TEDC1, ZNF592, PLEKHF2, ENSGALP00000050571, PHF14, DBN1, CYB561D2, ENSGALP00000065656, EPB41L1, ZNF638, LOC107056280, EMSY
Mixed, incl. Postsynaptic actin cytoskeleton organization, and Phafin, PH domain: ZMYND8, PHF6, ZMYND11, UBTD1, ZNF592, PLEKHF2, PHF14, DBN1, CYB561D2, EPB41L1, ZNF638, LOC107056280
Mixed, incl. Phafin, PH domain, and SAB domain: ZMYND11, ZNF592, PLEKHF2, EPB41L1, ZNF638
Regulation of pyruvate dehydrogenase (PDH) complex: PDPR, DHTKD1, PDP2, DLAT, PDK3, PDHB, DLD, PDHA2, PDHX, PDK2, PDP1
Postsynaptic actin cytoskeleton organization, and Ubiquitin-binding domain: ZMYND8, UBTD1, DBN1, CYB561D2, LOC107056280
Mixed, incl. Neutral amino acid transmembrane transporter activity, and Lactate transport: SLC1A6, EAAT5L, BSG, SLC16A1, SLC16A3, TMIGD1, SLC7A9, SLC6A11, SLC6A14, SLC22A13L, SLC5A1, SLC1A4, SLC2A2, SLC7A14, SLC16A7, CLRN3, SLC3A1, SLC1A1, SLC35F3, SLC5A8, SLC6A19, SFXN5, LOC421965, SLC10A2, SLC15A1, SLC7A1, SLC2A14, EMB, SLC7A2, SLC38A3, SLC1A7, SLC2A1, SLC7A7, FER1L6, SLC7A5, SLC25A12, SLC22A5, SLC1A2, SLC6A9, KIAA1755, SLC38A10, LOC112533567, SLC38A2, VASH2, ENSGALP00000074306
Mixed, incl. Neutral amino acid transmembrane transporter activity, and C-terminus of AA_permease: SLC1A6, EAAT5L, TMIGD1, SLC7A9, SLC6A11, SLC6A14, SLC22A13L, SLC5A1, SLC1A4, SLC2A2, SLC7A14, CLRN3, SLC3A1, SLC1A1, SLC5A8, SLC6A19, SFXN5, LOC421965, SLC10A2, SLC15A1, SLC7A1, SLC7A2, SLC38A3, SLC1A7, SLC2A1, SLC7A7, FER1L6, SLC7A5, SLC1A2, KIAA1755, SLC38A10, LOC112533567, SLC38A2, ENSGALP00000074306
Mixed, incl. Sodium:dicarboxylate symporter family, and Amino acid/polyamine transporter I: SLC1A6, EAAT5L, SLC7A9, SLC6A14, SLC1A4, SLC2A2, SLC3A1, SLC1A1, LOC421965, SLC15A1, SLC7A1, SLC7A2, SLC1A7, SLC2A1, SLC7A7, SLC7A5, SLC1A2, SLC38A10, SLC38A2
Mixed, incl. Sodium:dicarboxylate symporter family, and Amino acid/polyamine transporter I: SLC1A6, EAAT5L, SLC7A9, SLC6A14, SLC1A4, SLC2A2, SLC3A1, SLC1A1, SLC15A1, SLC7A1, SLC7A2, SLC1A7, SLC7A7, SLC38A2
Mixed, incl. L-aspartate import across plasma membrane, and Lysine transport: SLC1A6, SLC6A14, SLC1A1, SLC7A1, SLC7A7, SLC38A2
Pyruvate dehydrogenase complex: DLAT, PDHB, DLD, PDHA2, PDHX
Glutamate:sodium symporter activity, and Peptide:proton symporter activity: EAAT5L, SLC2A2, SLC15A1, SLC7A2, SLC1A7
Mixed, incl. Sodium:solute symporter family, and Von Willebrand factor type D domain: TMIGD1, SLC22A13L, SLC5A1, SLC7A14, CLRN3, SLC5A8, SLC6A19, SLC10A2, FER1L6, KIAA1755, LOC112533567, ENSGALP00000074306
Mixed, incl. Von Willebrand factor type D domain, and Sodium/solute symporter: SLC22A13L, SLC7A14, SLC5A8, FER1L6, KIAA1755, LOC112533567, ENSGALP00000074306
Mixed, incl. Intestinal absorption, and Sodium Bile acid symporter family: TMIGD1, SLC5A1, CLRN3, SLC6A19, SLC10A2
Mixed, incl. Lactate transport, and Vasohibin: BSG, SLC16A1, SLC16A3, SLC16A7, SLC35F3, SLC2A14, EMB, SLC25A12, SLC22A5, SLC6A9, VASH2
Lactate transport: SLC16A1, SLC16A3, SLC16A7, SLC2A14, EMB
Mixed, incl. Vasohibin, and EamA domain: SLC35F3, SLC25A12, SLC22A5, SLC6A9, VASH2
Mixed, incl. Hexose transmembrane transporter activity, and Norepinephrine transport: KCNJ1, SLC22A7, ACSM3, SLC22A15L, E1BS59_CHICK, SLC47A2, SLC12A1, SLC22A13, SLC2A11L1, SLC2A11L4, SLC16A12, RHCG, SLC2A9L, E1BXN4_CHICK, SLC22A2, SLC5A12, SLC2A12, SLC34A1, LOC101751878, LOC769554, BSND, LOC107049937, ENSGALP00000069588, LOC107049971, SLC16A9, SLC2A11L5
Mixed, incl. Norepinephrine transport, and Fructose transmembrane transporter activity: KCNJ1, SLC22A7, ACSM3, E1BS59_CHICK, SLC12A1, SLC2A11L1, SLC2A11L4, SLC16A12, RHCG, E1BXN4_CHICK, SLC22A2, SLC5A12, SLC34A1, BSND, ENSGALP00000069588
Mixed, incl. Organic cation/anion/zwitterion transport, and Na+/Pi-cotransporter: SLC22A7, ACSM3, SLC16A12, RHCG, SLC22A2, SLC5A12, SLC34A1
Hexose transmembrane transporter activity: SLC22A15L, SLC2A9L, SLC2A12, LOC101751878, LOC769554, LOC107049937
Mixed, incl. Reuptake of GABA, and Organic anion transporters: SLC7A10, OVCH2, SLC9B2, SLC28A3, SLC6A12, SLC6A13, SLC22A15, SLC4A4, LOC107057295, SLC25A22, SLC31A1, SLC35G1, SLC5A11, SLC25A34, BOK, SLC27A3, SLC5A5
Mixed, incl. Ctr copper transporter family, and Malate-aspartate shuttle: SLC6A12, SLC22A15, SLC25A22, SLC31A1, SLC25A34
Mixed, incl. Bcl2-like, and Thyroxine biosynthesis: SLC9B2, SLC35G1, BOK, SLC27A3, SLC5A5
Mixed, incl. Anion:anion antiporter activity, and Sodium-coupled phosphate cotransporters: SLC26A9, SLC9A6, RSPH14, LOC422276, SLC9A8, TESC, CTAGE1, SLC34A2, SLC9A2, ADPRHL1, GRTP1, SSH2, TMCO3, SLC26A1, SLC26A6, BOD1L1, SLC9A7, MARCKSL1, SLC26A11, ZCCHC4, LOC100859549, BPIFCB, CA2, SLC20A2, LOC421856, TCF24, ENSGALP00000065886, ENSGALP00000066950, CLCN5, ENSGALP00000067703, SLC20A1, ENSGALP00000070213, SLC4A2, SLC26A7, CCDC149, MADPRT1, SLC4A7
Mixed, incl. Sodium/hydrogen exchanger family, and Multifunctional anion exchangers: SLC26A9, SLC9A6, RSPH14, LOC422276, SLC9A8, TESC, CTAGE1, SLC34A2, SLC9A2, ADPRHL1, GRTP1, SSH2, TMCO3, SLC26A1, SLC26A6, BOD1L1, SLC9A7, MARCKSL1, SLC26A11, ZCCHC4, BPIFCB, CA2, SLC20A2, TCF24, ENSGALP00000065886, CLCN5, SLC20A1, SLC4A2, SLC26A7, CCDC149, MADPRT1, SLC4A7
Mixed, incl. Sodium/hydrogen exchanger family, and Multifunctional anion exchangers: SLC26A9, SLC9A6, LOC422276, SLC9A8, TESC, SLC9A2, ADPRHL1, GRTP1, TMCO3, SLC26A1, SLC26A6, SLC9A7, MARCKSL1, SLC26A11, CA2, TCF24, ENSGALP00000065886, CLCN5, SLC4A2, SLC26A7, SLC4A7
Antiport, and Multifunctional anion exchangers: SLC26A9, SLC9A6, LOC422276, SLC9A8, TESC, SLC9A2, SLC26A1, SLC26A6, SLC9A7, MARCKSL1, SLC26A11, CA2, CLCN5, SLC4A2, SLC26A7, SLC4A7
Multifunctional anion exchangers, and Na+/H+ exchanger: SLC9A8, SLC9A2, SLC26A1, SLC26A6, SLC26A11, SLC4A2, SLC26A7
Mixed, incl. MARCKS family, and Carbon dioxide transport: SLC26A9, MARCKSL1, CA2, CLCN5, SLC4A7
ADP-ribosylarginine hydrolase activity, and Rab-GAP-TBC domain: ADPRHL1, GRTP1, TMCO3, TCF24, ENSGALP00000065886
Mixed, incl. Sodium-coupled phosphate cotransporters, and BPI/LBP/Plunc family: RSPH14, CTAGE1, SLC34A2, SSH2, BOD1L1, ZCCHC4, BPIFCB, SLC20A2, SLC20A1, CCDC149, MADPRT1
